# Pentose and glucuronate interconversions - Blastococcus sp. PRF04-17
KEGG pathway blap00040
Organism: Blastococcus sp. PRF04-17 (Prokaryotes > Bacteria > Actinomycetota > Blastococcus)
Projected from a reference pathway through KEGG orthologs, so not all of it need apply to this organism.
Class: Metabolism > Carbohydrate metabolism

Reactions
* UDP-glucose <=> UDP-glucuronate. UDP-glucose + H2O + 2 NAD+ <=> UDP-glucuronate + 2 NADH + 2 H+ (R00286, EC 1.1.1.22). Catalysed by UDPglucose 6-dehydrogenase: MVA48_14510.
* D-Glucose 1-phosphate => UDP-glucose. UTP + D-Glucose 1-phosphate <=> Diphosphate + UDP-glucose (R00289, EC 2.7.7.9). Catalysed by UTP--glucose-1-phosphate uridylyltransferase: MVA48_12145.
* 2,5-Dioxopentanoate => 2-Oxoglutarate. 2,5-Dioxopentanoate + NADP+ + H2O <=> 2-Oxoglutarate + NADPH + H+ (R00264, EC 1.2.1.26). Catalysed by 2,5-dioxopentanoate dehydrogenase: MVA48_08495.
* 2,5-Dioxopentanoate => 2-Oxoglutarate. 2,5-Dioxopentanoate + NAD+ + H2O <=> 2-Oxoglutarate + NADH + H+ (R11768, EC 1.2.1.-). Catalysed by alpha-ketoglutaric semialdehyde dehydrogenase: MVA48_22615.
* D-Xylose <=> D-Xylulose (R01432, EC 5.3.1.5). Catalysed by xylose isomerase: xylA (MVA48_22795).
* Xylitol => D-Xylose. Xylitol + Oxygen <=> D-Xylose + Hydrogen peroxide (R07152, EC 1.1.3.41). Catalysed by alditol oxidase: MVA48_03230.
* D-Ribulose 5-phosphate <=> D-Xylulose 5-phosphate (R01529, EC 5.1.3.1). Catalysed by ribulose-phosphate 3-epimerase: rpe (MVA48_05095).
* L-Arabinose <=> L-Ribulose (R01761, EC 5.3.1.4). Catalysed by L-arabinose isomerase: araA (MVA48_15265).
* L-Ribulose 5-phosphate <=> D-Xylulose 5-phosphate (R05850, EC 5.1.3.4). Catalysed by L-ribulose-5-phosphate 4-epimerase: MVA48_15270.
